A KEGG organism pathway
Organism: Grimontia kaedaensis (Prokaryotes > Bacteria > other Gammaproteobacteria > Grimontia)
Derived from the reference map by orthology, which does not show that the pathway is active here.

## Reaction sequence 1
1. Tetrahydrofolate <=> 5,10-Methylenetetrahydrofolate. 5,10-Methylenetetrahydrofolate + Glycine + H2O <=> Tetrahydrofolate + L-Serine (R00945, EC 2.1.2.1). Catalysed by glycine hydroxymethyltransferase: K6Q96_07365, K6Q96_13380.
2. 5,10-Methylenetetrahydrofolate <=> 5,10-Methenyltetrahydrofolate. 5,10-Methylenetetrahydrofolate + NADP+ <=> 5,10-Methenyltetrahydrofolate + NADPH (R01220, EC 1.5.1.5). Catalysed by methylenetetrahydrofolate dehydrogenase (NADP+) / methenyltetrahydrofolate cyclohydrolase: folD (K6Q96_04615), folD (K6Q96_17375).
3. 5,10-Methenyltetrahydrofolate <=> 10-Formyltetrahydrofolate. 5,10-Methenyltetrahydrofolate + H2O <=> 10-Formyltetrahydrofolate + H+ (R01655, EC 3.5.4.9). Catalysed by methylenetetrahydrofolate dehydrogenase (NADP+) / methenyltetrahydrofolate cyclohydrolase: folD.
4. 10-Formyltetrahydrofolate <=> Tetrahydrofolate. Tetrahydrofolate + Formate + ATP <=> ADP + Orthophosphate + 10-Formyltetrahydrofolate (R00943, EC 6.3.4.3). Catalysed by formate--tetrahydrofolate ligase: K6Q96_18035.

## Reaction sequence 2
1. Choline => Betaine aldehyde. Choline + Acceptor <=> Betaine aldehyde + Reduced acceptor (R01025, EC 1.1.99.1). Catalysed by choline dehydrogenase: betA (K6Q96_22035).
2. Betaine aldehyde => Betaine. Betaine aldehyde + NAD+ + H2O <=> Betaine + NADH + 2 H+ (R02565, EC 1.2.1.8). Catalysed by betaine-aldehyde dehydrogenase: betB (K6Q96_22040). Alternatively: Betaine aldehyde + NADP+ + H2O <=> Betaine + NADPH + 2 H+ (R02566, EC 1.2.1.8). Catalysed by betaine-aldehyde dehydrogenase: betB.

## Reaction sequence 3 (genes listed for only part of it)
1. L-Methionine => S-Adenosyl-L-methionine. Orthophosphate + Diphosphate + S-Adenosyl-L-methionine <=> ATP + L-Methionine + H2O (R00177, EC 2.5.1.6). Catalysed by S-adenosylmethionine synthetase: metK (K6Q96_02390).
2. S-Adenosyl-L-methionine => S-Adenosyl-L-homocysteine. S-Adenosyl-L-methionine + DNA cytosine <=> S-Adenosyl-L-homocysteine + 5-Methylcytosine in DNA (R04858, EC 2.1.1.37). Catalysed by DNA (cytosine-5)-methyltransferase 1: K6Q96_13690.
3. S-Adenosyl-L-homocysteine => L-Homocysteine. Reaction R00192. No gene is listed for this step.
4. L-Serine + L-Homocysteine => L-Cystathionine. L-Serine + L-Homocysteine <=> L-Cystathionine + H2O (R01290, EC 4.2.1.22). Catalysed by cystathionine beta-synthase: K6Q96_10690.

## Further reactions
  5-Methyltetrahydrofolate <=> Tetrahydrofolate. 5-Methyltetrahydrofolate + L-Homocysteine <=> Tetrahydrofolate + L-Methionine (R00946, EC 2.1.1.13). Catalysed by 5-methyltetrahydrofolate--homocysteine methyltransferase: metH (K6Q96_01440).
  Tetrahydrofolate <=> 5,10-Methylenetetrahydrofolate. [Protein]-S8-aminomethyldihydrolipoyllysine + Tetrahydrofolate <=> Dihydrolipoylprotein + 5,10-Methylenetetrahydrofolate + Ammonia (R04125, EC 2.1.2.10). Catalysed by glycine cleavage system T protein (aminomethyltransferase): gcvT (K6Q96_18985).
  5,10-Methylenetetrahydrofolate <=> Dihydrofolate. dUMP + 5,10-Methylenetetrahydrofolate <=> Dihydrofolate + dTMP (R02101, EC 2.1.1.45). Catalysed by thymidylate synthase: K6Q96_14135.
  Dihydrofolate <=> Tetrahydrofolate. Tetrahydrofolate + NAD+ <=> Dihydrofolate + NADH + H+ (R00936, EC 1.5.1.3). Catalysed by dihydrofolate reductase: folA (K6Q96_15070); dihydromonapterin reductase / dihydrofolate reductase: folM (K6Q96_20940).
  Dihydrofolate <=> Tetrahydrofolate. Tetrahydrofolate + NADP+ <=> Dihydrofolate + NADPH + H+ (R00939, EC 1.5.1.3). Catalysed by dihydrofolate reductase: folA; dihydromonapterin reductase / dihydrofolate reductase: folM.
  5,10-Methylenetetrahydrofolate => 5-Methyltetrahydrofolate. 5-Methyltetrahydrofolate + NAD+ <=> 5,10-Methylenetetrahydrofolate + NADH + H+ (R07168, EC 1.5.1.54). Catalysed by methylenetetrahydrofolate reductase (NADH): metF (K6Q96_00920), K6Q96_18030.
  5,10-Methenyltetrahydrofolate => Folinic acid. Folinic acid <=> 5,10-Methenyltetrahydrofolate + H2O (R02300, EC 2.1.2.10). Catalysed by glycine cleavage system T protein (aminomethyltransferase): gcvT.
  Folinic acid => 5,10-Methenyltetrahydrofolate. ATP + Folinic acid + H+ <=> ADP + Orthophosphate + 5,10-Methenyltetrahydrofolate (R02301, EC 6.3.3.2). Catalysed by 5-formyltetrahydrofolate cyclo-ligase: K6Q96_02580.
  5,10-Methenyltetrahydrofolate => Tetrahydrofolate. 5'-Phosphoribosylglycinamide + 5,10-Methenyltetrahydrofolate + H2O <=> 5'-Phosphoribosyl-N-formylglycinamide + Tetrahydrofolate (R04326, EC 2.1.2.2). Catalysed by phosphoribosylglycinamide formyltransferase 1: purN (K6Q96_03580).
  10-Formyltetrahydrofolate => Tetrahydrofolate. 10-Formyltetrahydrofolate + H2O <=> Formate + Tetrahydrofolate (R00944, EC 3.5.1.10). Catalysed by formyltetrahydrofolate deformylase: purU (K6Q96_05045), purU (K6Q96_17370).
  10-Formyltetrahydrofolate <=> Tetrahydrofolate. 10-Formyltetrahydrofolate + 5'-Phosphoribosylglycinamide <=> Tetrahydrofolate + 5'-Phosphoribosyl-N-formylglycinamide (R04325, EC 2.1.2.2). Catalysed by phosphoribosylglycinamide formyltransferase 1: purN.
  10-Formyltetrahydrofolate <=> Tetrahydrofolate. 10-Formyltetrahydrofolate + 1-(5'-Phosphoribosyl)-5-amino-4-imidazolecarboxamide <=> Tetrahydrofolate + 1-(5'-Phosphoribosyl)-5-formamido-4-imidazolecarboxamide (R04560, EC 2.1.2.3). Catalysed by phosphoribosylaminoimidazolecarboxamide formyltransferase / IMP cyclohydrolase: purH (K6Q96_15870).
  Folate => Tetrahydrofolate. Tetrahydrofolate + 2 NAD+ <=> Folate + 2 NADH + 2 H+ (R00937, EC 1.5.1.3). Catalysed by dihydrofolate reductase: folA.
  Folate => Tetrahydrofolate. Tetrahydrofolate + 2 NADP+ <=> Folate + 2 NADPH + 2 H+ (R00940, EC 1.5.1.3). Catalysed by dihydrofolate reductase: folA.
  Folate <=> Dihydrofolate. Dihydrofolate + NAD+ <=> Folate + NADH + H+ (R02235, EC 1.5.1.3). Catalysed by dihydrofolate reductase: folA.
  Folate <=> Dihydrofolate. Dihydrofolate + NADP+ <=> Folate + NADPH + H+ (R02236, EC 1.5.1.3). Catalysed by dihydrofolate reductase: folA.

## Other genes on the map
  gcvP (K6Q96_18965): aminomethyl-transferring glycine dehydrogenase [K00281; EC 1.4.4.2]
  K6Q96_00960: dihydrolipoyl dehydrogenase [K00382; EC 1.8.1.4]
  lpdA (K6Q96_02035): dihydrolipoyl dehydrogenase [K00382; EC 1.8.1.4]
  gcvH (K6Q96_02425): glycine cleavage system protein GcvH [K02437]
  gcvH (K6Q96_18970): glycine cleavage system protein GcvH [K02437]

This pathway is One carbon pool by folate - Grimontia kaedaensis.
KEGG pathway gkd00670
Class: Metabolism > Metabolism of cofactors and vitamins

## Modules complete in this genome
  C1-unit interconversion, prokaryotes (M00140)
  Betaine biosynthesis, choline => betaine (M00555)
  Glycine cleavage system (M00621)
